# Homologous recombination - Clostridium chauvoei
KEGG pathway cchv03440
Organism: Clostridium chauvoei (Prokaryotes > Bacteria > Clostridia > Clostridium)
The steps and any description are KEGG's general ones. This genome's genes are matched to them by orthology.
Class: Genetic Information Processing > Replication and repair

Homologous recombination (HR) is essential for the accurate repair of DNA double-strand breaks (DSBs), potentially lethal lesions. HR takes place in the late S-G2 phase of the cell cycle and involves the generation of a single-stranded region of DNA, followed by strand invasion, formation of a Holliday junction, DNA synthesis using the intact strand as a template, branch migration and resolution. It is investigated that RecA/Rad51 family proteins play a central role. The breast cancer susceptibility protein Brca2 and the RecQ helicase BLM (Bloom syndrome mutated) are tumor suppressors that maintain genome integrity, at least in part, through HR.

Genes
  BTM20_04835: single-stranded-DNA-specific exonuclease RecJ [K07462; EC 3.1.-.-]
  BTM20_13380: single-stranded DNA-binding protein [K03111]
  BTM20_01905: single-stranded DNA-binding protein [K03111]
  BTM20_00020: DNA replication/repair protein RecF [K03629]
  BTM20_05435: DNA repair protein RecO [K03584]
  BTM20_13000: recombination protein RecR [K06187]
  BTM20_06935: recombinase RecA [K03553]
  BTM20_09465: DNA polymerase I [K02335; EC 2.7.7.7]
  BTM20_08900: Holliday junction DNA helicase RuvA [K03550]
  BTM20_08895: Holliday junction DNA helicase RuvB [K03551; EC 5.6.2.4]
  BTM20_06630: ATP-dependent DNA helicase RecG [K03655; EC 5.6.2.4]
  BTM20_11995: AAA family ATPase [K03581; EC 3.1.11.5]
  BTM20_02110: DNA polymerase III subunit alpha [K02337; EC 2.7.7.7]
  polC (BTM20_06835): PolC-type DNA polymerase III [K03763; EC 2.7.7.7]
  BTM20_00010: DNA polymerase III subunit beta [K02338; EC 2.7.7.7]
  BTM20_13010: DNA polymerase III subunit gamma/tau [K02343; EC 2.7.7.7]
  BTM20_05295: DNA polymerase III subunit delta [K02340; EC 2.7.7.7]
  BTM20_00960: DNA polymerase III subunit delta' [K02341; EC 2.7.7.7]
  BTM20_05595: DNA polymerase III subunit epsilon [K02342; EC 2.7.7.7]
  BTM20_06560: primosomal protein N' [K04066; EC 5.6.2.4]
